Adenosine receptor A2b (Adora2b, UniProt Q8BXI2)

Organism: Mus musculus

Function
Receptor for adenosine. The activity of this receptor is mediated by G proteins which activate adenylyl cyclase.

Transport
Adenosine: Extracellular Space => Cytosol; transporter in Cell Membrane

Reactions it takes part in
Adenosine receptor A2b + Guanosine triphosphate => Adenosine receptor A2b + Guanosine diphosphate + Guanine nucleotide-binding protein gamma-beta + Guanine nucleotide-binding protein alpha; catalysed by Guanine nucleotide-binding protein alpha-beta-gamma